XMP biosynthesis via salvage pathway in Halalkalibacter krulwichiae

Class: Purine metabolism. Proteins placed by automatic annotation (unreviewed entries).

Sub-pathway: XMP from xanthine
Step 1 of 1: xanthine phosphoribosyltransferase (EC 2.4.2.22). Genes: xpt (BkAM31D_06150, A0A1X9MA50)
  XMP + diphosphate = xanthine + 5-phospho-alpha-D-ribose 1-diphosphate [RHEA:10800]
